A KEGG organism pathway
Organism: Pelagibacterium nitratireducens (Prokaryotes > Bacteria > Alphaproteobacteria > Pelagibacterium)
Genes are placed on KEGG's reference pathway by orthology. The organism may not use every step.
Only part of this genome's gene assignments is listed here.

## Reactions
  (R)-2-Methylmalate <=> 2-Methylmaleate. (R)-2-Methylmalate <=> 2-Methylmaleate + H2O (R03896, EC 4.2.1.35). Catalysed by 3-isopropylmalate/(R)-2-methylmalate dehydratase large subunit: leuC (V6617_00815); 3-isopropylmalate/(R)-2-methylmalate dehydratase small subunit: leuD (V6617_00960).
  2-Methylmaleate <=> D-erythro-3-Methylmalate. 2-Methylmaleate + H2O <=> D-erythro-3-Methylmalate (R03898, EC 4.2.1.35). Catalysed by 3-isopropylmalate/(R)-2-methylmalate dehydratase large subunit: leuC; 3-isopropylmalate/(R)-2-methylmalate dehydratase small subunit: leuD.
  Pyruvate => (S)-2-Acetolactate. (S)-2-Acetolactate + CO2 <=> 2 Pyruvate (R00226, EC 2.2.1.6). Catalysed by acetolactate synthase I/II/III large subunit: V6617_07140; acetolactate synthase I/III small subunit: ilvN (V6617_07145).
  Itaconate <=> Itaconyl-CoA. ATP + Itaconate + CoA <=> ADP + Orthophosphate + Itaconyl-CoA (R02404, EC 6.2.1.5). Catalysed by succinyl-CoA synthetase alpha subunit: sucD (V6617_01115); succinyl-CoA synthetase beta subunit: sucC (V6617_01110).

This pathway is C5-Branched dibasic acid metabolism - Pelagibacterium nitratireducens.
KEGG pathway pnf00660
Class: Metabolism > Carbohydrate metabolism
